A KEGG organism pathway
Organism: Apilactobacillus apisilvae (Prokaryotes > Bacteria > Bacilli > Apilactobacillus)
Genes are placed on KEGG's reference pathway by orthology. The organism may not use every step.

## Reactions
* Phylloquinone => Phylloquinol. Phylloquinone + NADH + H+ <=> Phylloquinol + NAD+ (R03816, EC 1.6.5.2). Catalysed by NAD(P)H dehydrogenase (quinone): MOO46_06430.
* Menaquinone => Menaquinol. Menaquinone + H+ + NADH <=> Menaquinol + NAD+ (R02964, EC 1.6.5.2). Catalysed by NAD(P)H dehydrogenase (quinone): MOO46_06430.

This pathway is Ubiquinone and other terpenoid-quinone biosynthesis - Apilactobacillus apisilvae.
KEGG pathway aapi00130
Class: Metabolism > Metabolism of cofactors and vitamins
